Organism: Hordeum vulgare
Source: MapMan bin assignment (PLAZA 5.0)

Genes assigned to this bin (1):
- Horvu_MOREX_2H01G448500

MapMan bin: Protein homeostasis > ubiquitin-proteasome system > ubiquitin-fold protein deconjugation > RUB deconjugation > COP9 signalosome complex > component CSN8
Identifier: 19.2.3.3.1.8
Parent bin: Protein homeostasis > ubiquitin-proteasome system > ubiquitin-fold protein deconjugation > RUB deconjugation > COP9 signalosome complex
